Starch and sucrose metabolism - Kitasatospora hibisci
KEGG pathway knb00500
Organism: Kitasatospora hibisci (Prokaryotes > Bacteria > Actinomycetota > Kitasatospora)
Genes are placed on KEGG's reference pathway by orthology. The organism may not use every step.
Only part of this genome's gene assignments is listed here.
Class: Metabolism > Carbohydrate metabolism

[Trehalose biosynthesis, D-glucose-1P => trehalose (module M00565, partly present)]
Step 1: D-Glucose 1-phosphate => ADP-glucose. Reaction R00948.
Step 2: ADP-glucose => Amylose. Reaction R02421.
Step 3: Amylose <=> Starch (R02110, EC 2.4.1.18). Catalysed by 1,4-alpha-glucan branching enzyme: glgB (ACF9IK_12670).
Step 4: Starch => Maltodextrin. Starch + n H2O <=> (n+1) Maltodextrin (R11261, EC 3.2.1.68). Catalysed by isoamylase: glgX (ACF9IK_12635), glgX (ACF9IK_26765).
Step 5: Maltodextrin <=> 1-alpha-D-[(1->4)-alpha-D-Glucosyl](n-1)-alpha-D-glucopyranoside (R01824, EC 5.4.99.15). Catalysed by (1->4)-alpha-D-glucan 1-alpha-D-glucosylmutase: treY (ACF9IK_26760).
Step 6: 1-alpha-D-[(1->4)-alpha-D-Glucosyl](n-1)-alpha-D-glucopyranoside => alpha,alpha-Trehalose. 1-alpha-D-[(1->4)-alpha-D-Glucosyl](n-1)-alpha-D-glucopyranoside + H2O <=> alpha,alpha-Trehalose + Maltodextrin (R11256, EC 3.2.1.141). Catalysed by maltooligosyltrehalose trehalohydrolase: treZ (ACF9IK_26755).

[Glycogen degradation, glycogen => glucose-6P (module M00855, partly present)]
Step 1: Starch => D-Glucose 1-phosphate. Starch + Orthophosphate <=> Amylose + D-Glucose 1-phosphate (R02111, EC 2.4.1.1). Catalysed by glycogen phosphorylase: glgP (ACF9IK_12650); 4-alpha-glucanotransferase: malQ (ACF9IK_10860).
Step 2: D-Glucose 1-phosphate <=> D-Glucose 6-phosphate (R08639, EC 5.4.2.2). Catalysed by phosphoglucomutase: pgm (ACF9IK_02725).

[Further reactions]
* D-Glucose 1-phosphate => UDP-glucose. UTP + D-Glucose 1-phosphate <=> Diphosphate + UDP-glucose (R00289, EC 2.7.7.9). Catalysed by UTP--glucose-1-phosphate uridylyltransferase: galU (ACF9IK_14815).
* D-Glucose => D-Glucose 6-phosphate. ATP + D-Glucose <=> ADP + D-Glucose 6-phosphate (R00299, EC 2.7.1.2). Catalysed by glucokinase: ACF9IK_02575, ACF9IK_25990.
* D-Glucose 6-phosphate <=> D-Fructose 6-phosphate (R00771, EC 5.3.1.9). Catalysed by glucose-6-phosphate isomerase: pgi (ACF9IK_23555).
* alpha,alpha'-Trehalose 6-phosphate => alpha,alpha-Trehalose. alpha,alpha'-Trehalose 6-phosphate + H2O <=> alpha,alpha-Trehalose + Orthophosphate (R02778, EC 3.1.3.12). Catalysed by trehalose 6-phosphate phosphatase: otsB (ACF9IK_15615).
* Cellobiose => D-Glucose. Cellobiose + H2O <=> 2 D-Glucose (R00306, EC 3.2.1.21). Catalysed by beta-glucosidase: ACF9IK_15140.
* Cellodextrin => Cellobiose + D-Glucose. Cellodextrin + (n-2) H2O <=> (n-2) D-Glucose + Cellobiose (R02887, EC 3.2.1.21). Catalysed by beta-glucosidase: ACF9IK_15140.
* Starch <=> Dextrin + Maltose (R02112, EC 3.2.1.1). Catalysed by maltose alpha-D-glucosyltransferase / alpha-amylase: treS (ACF9IK_12660).
* Maltose <=> alpha,alpha-Trehalose (R01557, EC 5.4.99.16). Catalysed by maltose alpha-D-glucosyltransferase / alpha-amylase: treS.
* Maltose => D-Glucose + Amylose. Amylose + n D-Glucose <=> n Maltose (R05196, EC 2.4.1.25). Catalysed by 4-alpha-glucanotransferase: malQ.
* Maltodextrin => Maltose. Maltodextrin + H2O <=> Maltose (R11262, EC 3.2.1.1). Catalysed by maltose alpha-D-glucosyltransferase / alpha-amylase: treS.
* D-Fructose => D-Fructose 6-phosphate. ATP + D-Fructose <=> ADP + D-Fructose 6-phosphate (R00760, EC 2.7.1.4). Catalysed by fructokinase: ACF9IK_33700.
* beta-D-Glucoside => D-Glucose. beta-D-Glucoside + H2O <=> D-Glucose + ROH (R03527, EC 3.2.1.21). Catalysed by beta-glucosidase: ACF9IK_15140.
